Limonene and pinene degradation in Enterobacter quasihormaechei
Subsystem of 2529382.3 (emmamglass/ProbioticsAndWomensHealth), a genome-scale metabolic model of Enterobacter quasihormaechei. It holds 9 reactions and 12 genes.
The model file names no subsystems; reactions are grouped by the subsystem or pathway that their identifiers have in BiGG, VMH, KEGG or MetaCyc, so a group may be only a fragment of its pathway.
The model names genes by KEGG entries, such as kphy:AOZ06_24390. These are probably homologs, not this organism's own genes.

1. 4-isopropenyl-7-methyloxepan-2-one lactonohydrolase (rxn14136_c), EC 3.1.1.83
   (4S,7R)-4-Isopropenyl-7-methyl-2-oxo-oxepanone + H2O → (3S)-6-Hydroxy-3-isopropenyl-heptanoate + H+  (cytosol)
   Genes: kphy:AOZ06_24390 or zal:AZF00_12560 or lmoi:VV02_08280 or lmoi:VV02_16325

2. limonene,NADPH:oxygen oxidoreductase (rxn16230_c), EC 1.14.13.107
   (+)-Limonene + NADPH + O2 + H+ → Limonene oxide + H2O + NADP  (cytosol)
   Genes: mnv:MNVI_42130 or gta:BCM27_22070 or msa:Mycsm_05927

3. (S)-limonene,NADH:oxygen oxidoreductase (rxn16222_c), EC 1.14.13.107
   Limonene + NADH + O2 + H+ → (4S)-Limonene-1,2-epoxide + H2O + NAD  (cytosol)
   Genes: mnv:MNVI_42130 or gta:BCM27_22070 or msa:Mycsm_05927

4. Limonene 1,2-Monooxygenase (rxn04264_c), EC 1.14.13.107
   NADH + O2 + H+ + (+)-Limonene → H2O + NAD + Limonene oxide  (cytosol)
   Genes: mnv:MNVI_42130 or gta:BCM27_22070 or msa:Mycsm_05927

5. (S)-limonene,NADPH:oxygen oxidoreductase (rxn16226_c), EC 1.14.13.107
   NADPH + O2 + H+ + Limonene → H2O + NADP + (4S)-Limonene-1,2-epoxide  (cytosol)
   Genes: mnv:MNVI_42130 or gta:BCM27_22070 or msa:Mycsm_05927

6. trans-2-Methyl-5-isopropylhexa-2,5-dienoyl-CoA hydro-lyase (rxn04275_c), EC 4.2.1.17
   trans-2-Methyl-5-isopropylhexa-2,5-dienoyl-CoA + H2O ⇌ 3-Hydroxy-2,6-dimethyl-5-methylene-heptanoyl-CoA  (cytosol)
   Genes: ecly:LI62_17105 or ecli:ECNIH5_21030 or eclo:ENC_11660

7. cis-2-Methyl-5-isopropylhexa-2,5-dienoyl-CoA hydro-lyase (rxn04274_c), EC 4.2.1.17
   cis-2-Methyl-5-isopropylhexa-2,5-dienoyl-CoA + H2O ⇌ 3-Hydroxy-2,6-dimethyl-5-methylene-heptanoyl-CoA  (cytosol)
   Genes: ecly:LI62_17105 or ecli:ECNIH5_21030 or eclo:ENC_11660

8. Perillyl-alcohol:NAD+ oxidoreductase (rxn02772_c), EC 1.1.1.144
   Perillyl alcohol + NAD ⇌ Perillaldehyde + NADH + H+  (cytosol)
   Genes: ag:AAC25032

9. Aldehyde:NAD+ oxidoreductase (rxn04234_c), EC 1.2.1.3
   H2O + NAD + Perillaldehyde ⇌ Perillic acid + NADH + 2 H+  (cytosol)
   Genes: bxe:Bxe_A0172